A KEGG organism pathway
Organism: Clavibacter phaseoli (Prokaryotes > Bacteria > Actinomycetota > Clavibacter)
Genes are placed on KEGG's reference pathway by orthology. The organism may not use every step.

## Reactions
  Dolichyl phosphate D-mannose + [Protein]-L-serine <=> Dolichyl phosphate + G13027 (R07620, EC 2.4.1.109). Catalysed by dolichyl-phosphate-mannose-protein mannosyltransferase: FGI33_01270.

Name of this pathway: Other types of O-glycan biosynthesis - Clavibacter phaseoli
KEGG pathway cpha00514
Class: Metabolism > Glycan biosynthesis and metabolism
